# RNA processing > pre-mRNA splicing > U6-associated LSm accessory ribonucleoprotein complex > component LSm5

Organism: Cucumis sativus L.
Source: MapMan bin assignment (PLAZA 5.0)

Genes assigned to this bin (1):
- CsaV3_3G028790

Identifier: 16.2.3.5
Parent bin: RNA processing > pre-mRNA splicing > U6-associated LSm accessory ribonucleoprotein complex
